Organism: Mus musculus (translated from human by orthology)
Evidence: text mining, prediction, high-throughput screens or automatic expansion of pathway diagrams; not curated as such by hand

Text-mined or predicted regulation:
1. Transcription factors without a cited paper, each regulates transcription of [this gene product]: Ccnt2, Cebpb, E2f6, Ep300, Gabpa, Gata1, Hdac2, Junb, Mafk, Max, Myc, Rad21, Sirt6, Smarca4, Spi1, Tal1, Usf1, Yy1, Zbtb7a [ENCODE-distal]; Cebpa, Esr1, Foxa1, Gata3, Hnf4a, Stat1 [PAZAR, DoRothEA confidence D]; Ctcf, Gata2 [ENCODE-distal, PAZAR, DoRothEA confidence D]

Target: Igsf1
Identifier: Q7TQA1
Protein name: Immunoglobulin superfamily member 1